Ergot alkaloid biosynthesis in Colletotrichum orbiculare MAFF 240422

Class: Alkaloid biosynthesis. Proteins placed by automatic annotation (unreviewed entries).

Other members. Genes: ifgF2 (Cob_v003358, N4VIZ3)
